Tetrahydrofolate interconversion in Micromonospora pisi

Class: One-carbon metabolism. Proteins placed by automatic annotation (unreviewed entries).

Member: glycine hydroxymethyltransferase (EC 2.1.2.1). Genes: glyA (BDK92_2393, A0A495JGQ6), glyA (BDK92_5004, A0A495JNV8)
  (6R)-5,10-methylene-5,6,7,8-tetrahydrofolate + glycine + H2O = (6S)-5,6,7,8-tetrahydrofolate + L-serine [RHEA:15481]
Member: methylenetetrahydrofolate reductase (NADH) (EC 1.5.1.54); methylenetetrahydrofolate reductase [NAD(P)H] (EC 1.5.1.20). Genes: BDK92_1500 (A0A495JDZ7)
  (6S)-5-methyl-5,6,7,8-tetrahydrofolate + NAD(+) = (6R)-5,10-methylene-5,6,7,8-tetrahydrofolate + NADH + H(+) [RHEA:19821]
Member: methenyltetrahydrofolate cyclohydrolase (EC 3.5.4.9); methylenetetrahydrofolate dehydrogenase (NADP(+)) (EC 1.5.1.5). Genes: folD (BDK92_0280, A0A495JDB7), folD (BDK92_4575, A0A495JMK5)
  (6R)-5,10-methenyltetrahydrofolate + H2O = (6R)-10-formyltetrahydrofolate + H(+) [RHEA:23700]
  (6R)-5,10-methylene-5,6,7,8-tetrahydrofolate + NADP(+) = (6R)-5,10-methenyltetrahydrofolate + NADPH [RHEA:22812]
